A KEGG organism pathway
Organism: Trichodesmium erythraeum (Prokaryotes > Bacteria > Cyanobacteriota > Trichodesmium)
The steps and any description are KEGG's general ones. This genome's genes are matched to them by orthology.

Reactions
* 2-Hydroxy-2,4-pentadienoate => 4-Hydroxy-2-oxopentanoate. 2-Hydroxy-2,4-pentadienoate + H2O <=> 4-Hydroxy-2-oxopentanoate (R02601, EC 4.2.1.80). Catalysed by 2-keto-4-pentenoate hydratase: Tery_1742.
* Phenylpyruvate <=> L-Phenylalanine. L-Phenylalanine + 2-Oxoglutarate <=> Phenylpyruvate + L-Glutamate (R00694, EC 2.6.1.1, 2.6.1.9). Catalysed by aspartate aminotransferase: Tery_0293; histidinol-phosphate aminotransferase: Tery_4690; aspartate aminotransferase: Tery_3525.
* Phenylpyruvate => 2-Hydroxyphenylacetate. Phenylpyruvate + Oxygen <=> 2-Hydroxyphenylacetate + CO2 (R01372, EC 1.13.11.27). Catalysed by 4-hydroxyphenylpyruvate dioxygenase: Tery_4182.
* Phenylpyruvate <=> 2-Hydroxy-3-phenylpropenoate (R01378, EC 5.3.2.1). Catalysed by phenylpyruvate tautomerase: Tery_1915.
* 2-Phenylacetamide => Phenylacetic acid. 2-Phenylacetamide + H2O <=> Phenylacetic acid + Ammonia (R02540, EC 3.5.1.4). Catalysed by amidase: Tery_1350.
* Phenethylamine <=> Phenylacetaldehyde. Phenethylamine + Oxygen + H2O <=> Phenylacetaldehyde + Ammonia + Hydrogen peroxide (R02613, EC 1.4.3.21, 1.4.3.4). Catalysed by monoamine oxidase: Tery_1366; primary-amine oxidase: Tery_1383.

This pathway is Phenylalanine metabolism - Trichodesmium erythraeum.
KEGG pathway ter00360
Class: Metabolism > Amino acid metabolism
